One subsystem of AGORA2 Prevotella copri CB7 DSM 18205, a genome-scale metabolic model of Prevotella copri CB7 DSM 18205, version 2.01: 115 reactions and 16 genes.
Reactions are grouped by the subsystem they have in other AGORA2 strains.

- 2-methylpropionyl-ACP,isobutyryl-ACP + H+ + Malonyl-[acyl-carrier protein] => 4-methyl-3-oxo-pentanoyl-ACP + acyl carrier protein + CO2 in the cytoplasm. 2-methylpropionyl-ACPmalonyl-[acyl-carrier-protein] C-acyltransferase (decarboxylating) (EC 2.3.1.41), encoded by (537011.5.peg.4401 and 537011.5.peg.4497) or (537011.5.peg.4401 and 537011.5.peg.717) or (537011.5.peg.4497 and 537011.5.peg.745) or (537011.5.peg.717 and 537011.5.peg.745). MetaNetX MNXR47568.
- 4-methyl-3-oxo-pentanoyl-ACP + H+ + NADPH <=> 4-methyl-3-hydroxy-pentanoyl-ACP + NADP+ in the cytoplasm. 4-methyl-3-oxo-pentanoyl-ACPNADP+ oxidoreductase (EC 1.1.1.100), encoded by 537011.5.peg.4114 or 537011.5.peg.564. MetaNetX MNXR27684.
- 4-methyl-3-hydroxy-pentanoyl-ACP => 4-methyl-trans-pent-2-enoyl-ACP + H2O in the cytoplasm. 4-methyl-3-hydroxy-pentanoyl-ACP hydro-lyase (EC 4.2.1.59), encoded by 537011.5.peg.3553 or 537011.5.peg.54. MetaNetX MNXR27685.
- 4-methyl-trans-pent-2-enoyl-ACP + H+ + NADH => 4-methyl-pentanoyl-ACP + NAD+ in the cytoplasm. 4-methyl-trans-pent-2-enoyl-ACPNAD+ oxidoreductase (A-specific) (EC 1.3.1.9), encoded by 537011.5.peg.1923 or 537011.5.peg.4262. MetaNetX MNXR27719.
- 4-methyl-pentanoyl-ACP + H+ + Malonyl-[acyl-carrier protein] => 6-methyl-3-oxo-heptanoyl-ACP + acyl carrier protein + CO2 in the cytoplasm. 4-methyl-pentanoyl-ACPmalonyl-[acyl-carrier-protein] C-acyltransferase (decarboxylating) (EC 2.3.1.41), encoded by (537011.5.peg.4401 and 537011.5.peg.4497) or (537011.5.peg.4401 and 537011.5.peg.717) or (537011.5.peg.4497 and 537011.5.peg.745) or (537011.5.peg.717 and 537011.5.peg.745). MetaNetX MNXR47569.
- 6-methyl-3-oxo-heptanoyl-ACP + H+ + NADPH <=> 6-methyl-3-hydroxy-heptanoyl-ACP + NADP+ in the cytoplasm. 6-methyl-3-oxo-heptanoyl-ACPNADP+ oxidoreductase (EC 1.1.1.100), encoded by 537011.5.peg.4114 or 537011.5.peg.564. MetaNetX MNXR27688.
- 6-methyl-3-hydroxy-heptanoyl-ACP => 6-methyl-trans-hept-2-enoyl-ACP + H2O in the cytoplasm. 6-methyl-3-hydroxy-heptanoyl-ACP hydro-lyase (EC 4.2.1.59), encoded by 537011.5.peg.3553 or 537011.5.peg.54. MetaNetX MNXR27689.
- 6-methyl-trans-hept-2-enoyl-ACP + H+ + NADH => 6-methyl-heptanoyl-ACP + NAD+ in the cytoplasm. 6-methyl-trans-hept-2-enoyl-ACPNAD+ oxidoreductase (A-specific) (EC 1.3.1.9), encoded by 537011.5.peg.1923 or 537011.5.peg.4262. MetaNetX MNXR27720.
- 6-methyl-heptanoyl-ACP + H+ + Malonyl-[acyl-carrier protein] => 8-methyl-3-oxo-nonanoyl-ACP + acyl carrier protein + CO2 in the cytoplasm. 6-methyl-heptanoyl-ACPmalonyl-[acyl-carrier-protein] C-acyltransferase (decarboxylating) (EC 2.3.1.41), encoded by (537011.5.peg.4401 and 537011.5.peg.4497) or (537011.5.peg.4401 and 537011.5.peg.717) or (537011.5.peg.4497 and 537011.5.peg.745) or (537011.5.peg.717 and 537011.5.peg.745). MetaNetX MNXR47570.
- 8-methyl-3-oxo-nonanoyl-ACP + H+ + NADPH <=> 8-methyl-3-hydroxy-nonanoyl-ACP + NADP+ in the cytoplasm. 8-methyl-3-oxo-nonanoyl-ACPNADP+ oxidoreductase (EC 1.1.1.100), encoded by 537011.5.peg.4114 or 537011.5.peg.564. MetaNetX MNXR27692.
- 8-methyl-3-hydroxy-nonanoyl-ACP => 8-methyl-trans-non-2-enoyl-ACP + H2O in the cytoplasm. 8-methyl-3-hydroxy-nonanoyl-ACP hydro-lyase (EC 4.2.1.59), encoded by 537011.5.peg.3553 or 537011.5.peg.54. MetaNetX MNXR27693.
- 8-methyl-trans-non-2-enoyl-ACP + H+ + NADH => 8-methyl-nonanoyl-ACP + NAD+ in the cytoplasm. 8-methyl-trans-non-2-enoyl-ACPNAD+ oxidoreductase (A-specific) (EC 1.3.1.9), encoded by 537011.5.peg.1923 or 537011.5.peg.4262. MetaNetX MNXR27721.
- 8-methyl-nonanoyl-ACP + H+ + Malonyl-[acyl-carrier protein] => 10-methyl-3-oxo-undecanoyl-ACP + acyl carrier protein + CO2 in the cytoplasm. 8-methyl-nonanoyl-ACPmalonyl-[acyl-carrier-protein] C-acyltransferase (decarboxylating) (EC 2.3.1.41), encoded by (537011.5.peg.4401 and 537011.5.peg.4497) or (537011.5.peg.4401 and 537011.5.peg.717) or (537011.5.peg.4497 and 537011.5.peg.745) or (537011.5.peg.717 and 537011.5.peg.745). MetaNetX MNXR47571.
- 10-methyl-3-oxo-undecanoyl-ACP + H+ + NADPH <=> 10-methyl-3-hydroxy-undecanoyl-ACP + NADP+ in the cytoplasm. 10-methyl-3-oxo-undecanoyl-ACPNADP+ oxidoreductase (EC 1.1.1.100), encoded by 537011.5.peg.4114 or 537011.5.peg.564. MetaNetX MNXR27696.
- 10-methyl-3-hydroxy-undecanoyl-ACP => 10-methyl-trans-undec-2-enoyl-ACP + H2O in the cytoplasm. 10-methyl-3-hydroxy-undecanoyl-ACP hydro-lyase (EC 4.2.1.59), encoded by 537011.5.peg.3553 or 537011.5.peg.54. MetaNetX MNXR27697.
- 10-methyl-trans-undec-2-enoyl-ACP + H+ + NADH => 10-methyl-undecanoyl-ACP + NAD+ in the cytoplasm. 10-methyl-trans-undec-2-enoyl-ACPNAD+ oxidoreductase (A-specific) (EC 1.3.1.9), encoded by 537011.5.peg.1923 or 537011.5.peg.4262. MetaNetX MNXR27722.
- 10-methyl-undecanoyl-ACP + H+ + Malonyl-[acyl-carrier protein] => 12-methyl-3-oxo-tridecanoyl-ACP + acyl carrier protein + CO2 in the cytoplasm. 10-methyl-undecanoyl-ACPmalonyl-[acyl-carrier-protein] C-acyltransferase (decarboxylating) (EC 2.3.1.41), encoded by (537011.5.peg.4401 and 537011.5.peg.4497) or (537011.5.peg.4401 and 537011.5.peg.717) or (537011.5.peg.4497 and 537011.5.peg.745) or (537011.5.peg.717 and 537011.5.peg.745). MetaNetX MNXR47572.
- 12-methyl-3-oxo-tridecanoyl-ACP + H+ + NADPH <=> 12-methyl-3-hydroxy-tridecanoyl-ACP + NADP+ in the cytoplasm. 12-methyl-3-oxo-tridecanoyl-ACPNADP+ oxidoreductase (EC 1.1.1.100), encoded by 537011.5.peg.4114 or 537011.5.peg.564. MetaNetX MNXR27700.
- 12-methyl-3-hydroxy-tridecanoyl-ACP => 12-methyl-trans-tridec-2-enoyl-ACP + H2O in the cytoplasm. 12-methyl-3-hydroxy-tridecanoyl-ACP hydro-lyase (EC 4.2.1.59), encoded by 537011.5.peg.3553 or 537011.5.peg.54. MetaNetX MNXR27701.
- 12-methyl-trans-tridec-2-enoyl-ACP + H+ + NADH => 12-methyl-tridecanoyl-ACP + NAD+ in the cytoplasm. 12-methyl-trans-tridec-2-enoyl-ACPNAD+ oxidoreductase (A-specific) (EC 1.3.1.9), encoded by 537011.5.peg.1923 or 537011.5.peg.4262. MetaNetX MNXR27723.
- 12-methyl-tridecanoyl-ACP + H+ + Malonyl-[acyl-carrier protein] => 14-methyl-3-oxo-pentadecanoyl-ACP + acyl carrier protein + CO2 in the cytoplasm. 12-methyl-tridecanoyl-ACPmalonyl-[acyl-carrier-protein] C-acyltransferase (decarboxylating) (EC 2.3.1.41), encoded by (537011.5.peg.4401 and 537011.5.peg.4497) or (537011.5.peg.4401 and 537011.5.peg.717) or (537011.5.peg.4497 and 537011.5.peg.745) or (537011.5.peg.717 and 537011.5.peg.745). MetaNetX MNXR47573.
- 14-methyl-3-oxo-pentadecanoyl-ACP + H+ + NADPH <=> 14-methyl-3-hydroxy-pentadecanoyl-ACP + NADP+ in the cytoplasm. 14-methyl-3-oxo-pentadecanoyl-ACPNADP+ oxidoreductase (EC 1.1.1.100), encoded by 537011.5.peg.4114 or 537011.5.peg.564. MetaNetX MNXR27704.
- 14-methyl-3-hydroxy-pentadecanoyl-ACP => 14-methyl-trans-pentadec-2-enoyl-ACP + H2O in the cytoplasm. 14-methyl-3-hydroxy-pentadecanoyl-ACP hydro-lyase (EC 4.2.1.59), encoded by 537011.5.peg.3553 or 537011.5.peg.54. MetaNetX MNXR27705.
- 14-methyl-trans-pentadec-2-enoyl-ACP + H+ + NADH => 14-methyl-pentadecanoyl-ACP + NAD+ in the cytoplasm. 14-methyl-trans-pentadec-2-enoyl-ACPNAD+ oxidoreductase (A-specific) (EC 1.3.1.9), encoded by 537011.5.peg.1923 or 537011.5.peg.4262. MetaNetX MNXR27724.
- 3-methylbutanoyl-ACP,isovaleryl-ACP + H+ + Malonyl-[acyl-carrier protein] => 5-methyl-3-oxo-hexanoyl-ACP + acyl carrier protein + CO2 in the cytoplasm. 3-methylbutanoyl-ACPmalonyl-[acyl-carrier-protein] C-acyltransferase (decarboxylating) (EC 2.3.1.41), encoded by (537011.5.peg.4401 and 537011.5.peg.4497) or (537011.5.peg.4401 and 537011.5.peg.717) or (537011.5.peg.4497 and 537011.5.peg.745) or (537011.5.peg.717 and 537011.5.peg.745). MetaNetX MNXR47561.
- 5-methyl-3-oxo-hexanoyl-ACP + H+ + NADPH <=> 5-methyl-3-hydroxy-hexanoyl-ACP + NADP+ in the cytoplasm. 5-methyl-3-oxo-hexanoyl-ACPNADP+ oxidoreductase (EC 1.1.1.100), encoded by 537011.5.peg.4114 or 537011.5.peg.564. MetaNetX MNXR27659.
- 5-methyl-3-hydroxy-hexanoyl-ACP => 5-methyl-trans-hex-2-enoyl-ACP + H2O in the cytoplasm. 5-methyl-3-hydroxy-hexanoyl-ACP hydro-lyase (EC 4.2.1.59), encoded by 537011.5.peg.3553 or 537011.5.peg.54. MetaNetX MNXR27660.
- 5-methyl-trans-hex-2-enoyl-ACP + H+ + NADH => 5-methyl-hexanoyl-ACP + NAD+ in the cytoplasm. 5-methyl-trans-hex-2-enoyl-ACPNAD+ oxidoreductase (A-specific) (EC 1.3.1.9), encoded by 537011.5.peg.1923 or 537011.5.peg.4262. MetaNetX MNXR27713.
- 5-methyl-hexanoyl-ACP + H+ + Malonyl-[acyl-carrier protein] => 7-methyl-3-oxo-octanoyl-ACP + acyl carrier protein + CO2 in the cytoplasm. 5-methyl-hexanoyl-ACPmalonyl-[acyl-carrier-protein] C-acyltransferase (decarboxylating) (EC 2.3.1.41), encoded by (537011.5.peg.4401 and 537011.5.peg.4497) or (537011.5.peg.4401 and 537011.5.peg.717) or (537011.5.peg.4497 and 537011.5.peg.745) or (537011.5.peg.717 and 537011.5.peg.745). MetaNetX MNXR47562.
- 7-methyl-3-oxo-octanoyl-ACP + H+ + NADPH <=> 7-methyl-3-hydroxy-octanoyl-ACP + NADP+ in the cytoplasm. 7-methyl-3-oxo-octanoyl-ACPNADP+ oxidoreductase (EC 1.1.1.100), encoded by 537011.5.peg.4114 or 537011.5.peg.564. MetaNetX MNXR27663.
- 7-methyl-3-hydroxy-octanoyl-ACP => 7-methyl-trans-oct-2-enoyl-ACP + H2O in the cytoplasm. 7-methyl-3-hydroxy-octanoyl-ACP hydro-lyase (EC 4.2.1.59), encoded by 537011.5.peg.3553 or 537011.5.peg.54. MetaNetX MNXR27664.
- 7-methyl-trans-oct-2-enoyl-ACP + H+ + NADH => 7-methyl-octanoyl-ACP + NAD+ in the cytoplasm. 7-methyl-trans-oct-2-enoyl-ACPNAD+ oxidoreductase (A-specific) (EC 1.3.1.9), encoded by 537011.5.peg.1923 or 537011.5.peg.4262. MetaNetX MNXR27714.
- 7-methyl-octanoyl-ACP + H+ + Malonyl-[acyl-carrier protein] => 9-methyl-3-oxo-decanoyl-ACP + acyl carrier protein + CO2 in the cytoplasm. 7-methyl-octanoyl-ACPmalonyl-[acyl-carrier-protein] C-acyltransferase (decarboxylating) (EC 2.3.1.41), encoded by (537011.5.peg.4401 and 537011.5.peg.4497) or (537011.5.peg.4401 and 537011.5.peg.717) or (537011.5.peg.4497 and 537011.5.peg.745) or (537011.5.peg.717 and 537011.5.peg.745). MetaNetX MNXR47563.
- 9-methyl-3-oxo-decanoyl-ACP + H+ + NADPH <=> 9-methyl-3-hydroxy-decanoyl-ACP + NADP+ in the cytoplasm. 9-methyl-3-oxo-decanoyl-ACPNADP+ oxidoreductase (EC 1.1.1.100), encoded by 537011.5.peg.4114 or 537011.5.peg.564. MetaNetX MNXR27667.
- 9-methyl-3-hydroxy-decanoyl-ACP => 9-methyl-trans-dec-2-enoyl-ACP + H2O in the cytoplasm. 9-methyl-3-hydroxy-decanoyl-ACP hydro-lyase (EC 4.2.1.59), encoded by 537011.5.peg.3553 or 537011.5.peg.54. MetaNetX MNXR27668.
- 9-methyl-trans-dec-2-enoyl-ACP + H+ + NADH => 9-methyl-decanoyl-ACP + NAD+ in the cytoplasm. 9-methyl-trans-dec-2-enoyl-ACPNAD+ oxidoreductase (A-specific) (EC 1.3.1.9), encoded by 537011.5.peg.1923 or 537011.5.peg.4262. MetaNetX MNXR27715.
- 9-methyl-decanoyl-ACP + H+ + Malonyl-[acyl-carrier protein] => 11-methyl-3-oxo-dodecanoyl-ACP + acyl carrier protein + CO2 in the cytoplasm. 9-methyl-decanoyl-ACPmalonyl-[acyl-carrier-protein] C-acyltransferase (decarboxylating) (EC 2.3.1.41), encoded by (537011.5.peg.4401 and 537011.5.peg.4497) or (537011.5.peg.4401 and 537011.5.peg.717) or (537011.5.peg.4497 and 537011.5.peg.745) or (537011.5.peg.717 and 537011.5.peg.745). MetaNetX MNXR47564.
- 11-methyl-3-oxo-dodecanoyl-ACP + H+ + NADPH <=> 11-methyl-3-hydroxy-dodecanoyl-ACP + NADP+ in the cytoplasm. 11-methyl-3-oxo-dodecanoyl-ACPNADP+ oxidoreductase (EC 1.1.1.100), encoded by 537011.5.peg.4114 or 537011.5.peg.564. MetaNetX MNXR27671.
- 11-methyl-3-hydroxy-dodecanoyl-ACP => 11-methyl-trans-dodec-2-enoyl-ACP + H2O in the cytoplasm. 11-methyl-3-hydroxy-dodecanoyl-ACP hydro-lyase (EC 4.2.1.59), encoded by 537011.5.peg.3553 or 537011.5.peg.54. MetaNetX MNXR27672.
- 11-methyl-trans-dodec-2-enoyl-ACP + H+ + NADH => 11-methyl-dodecanoyl-ACP + NAD+ in the cytoplasm. 11-methyl-trans-dodec-2-enoyl-ACPNAD+ oxidoreductase (A-specific) (EC 1.3.1.9), encoded by 537011.5.peg.1923 or 537011.5.peg.4262. MetaNetX MNXR27716.
- 11-methyl-dodecanoyl-ACP + H+ + Malonyl-[acyl-carrier protein] => 13-methyl-3-oxo-tetra-decanoyl-ACP + acyl carrier protein + CO2 in the cytoplasm. 11-methyl-dodecanoyl-ACPmalonyl-[acyl-carrier-protein] C-acyltransferase (decarboxylating) (EC 2.3.1.41), encoded by (537011.5.peg.4401 and 537011.5.peg.4497) or (537011.5.peg.4401 and 537011.5.peg.717) or (537011.5.peg.4497 and 537011.5.peg.745) or (537011.5.peg.717 and 537011.5.peg.745). MetaNetX MNXR47565.
- 13-methyl-3-oxo-tetra-decanoyl-ACP + H+ + NADPH <=> 13-methyl-3-hydroxy-tetra-decanoyl-ACP + NADP+ in the cytoplasm. 13-methyl-3-oxo-tetra-decanoyl-ACPNADP+ oxidoreductase (EC 1.1.1.100), encoded by 537011.5.peg.4114 or 537011.5.peg.564. MetaNetX MNXR27675.
- 13-methyl-3-hydroxy-tetra-decanoyl-ACP => 13-methyl-trans-tetra-dec-2-enoyl-ACP + H2O in the cytoplasm. 13-methyl-3-hydroxy-tetra-decanoyl-ACP hydro-lyase (EC 4.2.1.59), encoded by 537011.5.peg.3553 or 537011.5.peg.54. MetaNetX MNXR27676.
- 13-methyl-trans-tetra-dec-2-enoyl-ACP + H+ + NADH => 13-methyl-tetra-decanoyl-ACP + NAD+ in the cytoplasm. 13-methyl-trans-tetra-dec-2-enoyl-ACPNAD+ oxidoreductase (A-specific) (EC 1.3.1.9), encoded by 537011.5.peg.1923 or 537011.5.peg.4262. MetaNetX MNXR27717.
- 13-methyl-tetra-decanoyl-ACP + H+ + Malonyl-[acyl-carrier protein] => 15-methyl-3-oxo-hexa-decanoyl-ACP + acyl carrier protein + CO2 in the cytoplasm. 13-methyl-tetra-decanoyl-ACPmalonyl-[acyl-carrier-protein] C-acyltransferase (decarboxylating) (EC 2.3.1.41), encoded by (537011.5.peg.4401 and 537011.5.peg.4497) or (537011.5.peg.4401 and 537011.5.peg.717) or (537011.5.peg.4497 and 537011.5.peg.745) or (537011.5.peg.717 and 537011.5.peg.745). MetaNetX MNXR47566.
- 15-methyl-3-oxo-hexa-decanoyl-ACP + H+ + NADPH <=> 15-methyl-3-hydroxy-hexa-decanoyl-ACP + NADP+ in the cytoplasm. 15-methyl-3-oxo-hexa-decanoyl-ACPNADP+ oxidoreductase (EC 1.1.1.100), encoded by 537011.5.peg.4114 or 537011.5.peg.564. MetaNetX MNXR27679.
- 15-methyl-3-hydroxy-hexa-decanoyl-ACP => 15-methyl-trans-hexa-dec-2-enoyl-ACP + H2O in the cytoplasm. 15-methyl-3-hydroxy-hexa-decanoyl-ACP hydro-lyase (EC 4.2.1.59), encoded by 537011.5.peg.3553 or 537011.5.peg.54. MetaNetX MNXR27680.
- 15-methyl-trans-hexa-dec-2-enoyl-ACP + H+ + NADH => 15-methyl-hexa-decanoyl-ACP + NAD+ in the cytoplasm. 15-methyl-trans-hexa-dec-2-enoyl-ACPNAD+ oxidoreductase (A-specific) (EC 1.3.1.9), encoded by 537011.5.peg.1923 or 537011.5.peg.4262. MetaNetX MNXR27718.
- 2-methylbutanoyl-ACP,2-methylbutyryl-ACP + H+ + Malonyl-[acyl-carrier protein] => 4-methyl-3-oxo-hexanoyl-ACP + acyl carrier protein + CO2 in the cytoplasm. 4-methyl-3-oxo-hexanoyl-ACPmalonyl-[acyl-carrier-protein] C-acyltransferase (decarboxylating) (EC 2.3.1.41), encoded by (537011.5.peg.4401 and 537011.5.peg.4497) or (537011.5.peg.4401 and 537011.5.peg.717) or (537011.5.peg.4497 and 537011.5.peg.745) or (537011.5.peg.717 and 537011.5.peg.745). MetaNetX MNXR47554.
- 4-methyl-3-oxo-hexanoyl-ACP + H+ + NADPH <=> 4-methyl-3-hydroxy-hexanoyl-ACP + NADP+ in the cytoplasm. 4-methyl-3-oxo-hexanoyl-ACPNADP+ oxidoreductase (EC 1.1.1.100), encoded by 537011.5.peg.4114 or 537011.5.peg.564. MetaNetX MNXR27634.
- 4-methyl-3-hydroxy-hexanoyl-ACP => 4-methyl-trans-hex-2-enoyl-ACP + H2O in the cytoplasm. 4-methyl-3-hydroxy-hexanoyl-ACP hydro-lyase (EC 4.2.1.59), encoded by 537011.5.peg.3553 or 537011.5.peg.54. MetaNetX MNXR27635.
- 4-methyl-trans-hex-2-enoyl-ACP + H+ + NADH => 4-methyl-hexanoyl-ACP + NAD+ in the cytoplasm. 4-methyl-trans-hex-2-enoyl-ACPNAD+ oxidoreductase (A-specific) (EC 1.3.1.9), encoded by 537011.5.peg.1923 or 537011.5.peg.4262. MetaNetX MNXR27707.
- 4-methyl-hexanoyl-ACP + H+ + Malonyl-[acyl-carrier protein] => 6-methyl-3-oxo-octanoyl-ACP + acyl carrier protein + CO2 in the cytoplasm. 4-methyl-hexanoyl-ACPmalonyl-[acyl-carrier-protein] C-acyltransferase (decarboxylating) (EC 2.3.1.41), encoded by (537011.5.peg.4401 and 537011.5.peg.4497) or (537011.5.peg.4401 and 537011.5.peg.717) or (537011.5.peg.4497 and 537011.5.peg.745) or (537011.5.peg.717 and 537011.5.peg.745). MetaNetX MNXR47555.
- 6-methyl-3-oxo-octanoyl-ACP + H+ + NADPH <=> 6-methyl-3-hydroxy-octanoyl-ACP + NADP+ in the cytoplasm. 6-methyl-3-oxo-octanoyl-ACPNADP+ oxidoreductase (EC 1.1.1.100), encoded by 537011.5.peg.4114 or 537011.5.peg.564. MetaNetX MNXR27638.
- 6-methyl-3-hydroxy-octanoyl-ACP => 6-methyl-trans-oct-2-enoyl-ACP + H2O in the cytoplasm. 6-methyl-3-hydroxy-octanoyl-ACP hydro-lyase (EC 4.2.1.59), encoded by 537011.5.peg.3553 or 537011.5.peg.54. MetaNetX MNXR27639.
- 6-methyl-trans-oct-2-enoyl-ACP + H+ + NADH => 6-methyl-octanoyl-ACP + NAD+ in the cytoplasm. 6-methyl-trans-oct-2-enoyl-ACPNAD+ oxidoreductase (A-specific) (EC 1.3.1.9), encoded by 537011.5.peg.1923 or 537011.5.peg.4262. MetaNetX MNXR27708.
- 6-methyl-octanoyl-ACP + H+ + Malonyl-[acyl-carrier protein] => 8-methyl-3-oxo-decanoyl-ACP + acyl carrier protein + CO2 in the cytoplasm. 6-methyl-octanoyl-ACPmalonyl-[acyl-carrier-protein] C-acyltransferase (decarboxylating) (EC 2.3.1.41), encoded by (537011.5.peg.4401 and 537011.5.peg.4497) or (537011.5.peg.4401 and 537011.5.peg.717) or (537011.5.peg.4497 and 537011.5.peg.745) or (537011.5.peg.717 and 537011.5.peg.745). MetaNetX MNXR47556.
- 8-methyl-3-oxo-decanoyl-ACP + H+ + NADPH <=> 8-methyl-3-hydroxy-decanoyl-ACP + NADP+ in the cytoplasm. 8-methyl-3-oxo-decanoyl-ACPNADP+ oxidoreductase (EC 1.1.1.100), encoded by 537011.5.peg.4114 or 537011.5.peg.564. MetaNetX MNXR27642.
- 8-methyl-3-hydroxy-decanoyl-ACP => 8-methyl-trans-dec-2-enoyl-ACP + H2O in the cytoplasm. 8-methyl-3-hydroxy-decanoyl-ACP hydro-lyase (EC 4.2.1.59), encoded by 537011.5.peg.3553 or 537011.5.peg.54. MetaNetX MNXR27643.
- 8-methyl-trans-dec-2-enoyl-ACP + H+ + NADH => 8-methyl-decanoyl-ACP + NAD+ in the cytoplasm. 8-methyl-trans-dec-2-enoyl-ACPNAD+ oxidoreductase (A-specific) (EC 1.3.1.9), encoded by 537011.5.peg.1923 or 537011.5.peg.4262. MetaNetX MNXR27709.
- 8-methyl-decanoyl-ACP + H+ + Malonyl-[acyl-carrier protein] => 10-methyl-3-oxo-dodecanoyl-ACP + acyl carrier protein + CO2 in the cytoplasm. 8-methyl-decanoyl-ACPmalonyl-[acyl-carrier-protein] C-acyltransferase (decarboxylating) (EC 2.3.1.41), encoded by (537011.5.peg.4401 and 537011.5.peg.4497) or (537011.5.peg.4401 and 537011.5.peg.717) or (537011.5.peg.4497 and 537011.5.peg.745) or (537011.5.peg.717 and 537011.5.peg.745). MetaNetX MNXR47557.
- 10-methyl-3-oxo-dodecanoyl-ACP + H+ + NADPH <=> 10-methyl-3-hydroxy-dodecanoyl-ACP + NADP+ in the cytoplasm. 10-methyl-3-oxo-dodecanoyl-ACPNADP+ oxidoreductase (EC 1.1.1.100), encoded by 537011.5.peg.4114 or 537011.5.peg.564. MetaNetX MNXR27646.
- 10-methyl-3-hydroxy-dodecanoyl-ACP => 10-methyl-trans-dodec-2-enoyl-ACP + H2O in the cytoplasm. 10-methyl-3-hydroxy-dodecanoyl-ACP hydro-lyase (EC 4.2.1.59), encoded by 537011.5.peg.3553 or 537011.5.peg.54. MetaNetX MNXR27647.
- 10-methyl-trans-dodec-2-enoyl-ACP + H+ + NADH => 10-methyl-dodecanoyl-ACP + NAD+ in the cytoplasm. 10-methyl-trans-dodec-2-enoyl-ACPNAD+ oxidoreductase (A-specific) (EC 1.3.1.9), encoded by 537011.5.peg.1923 or 537011.5.peg.4262. MetaNetX MNXR27710.
- 10-methyl-dodecanoyl-ACP + H+ + Malonyl-[acyl-carrier protein] => 12-methyl-3-oxo-tetra-decanoyl-ACP + acyl carrier protein + CO2 in the cytoplasm. 10-methyl-dodecanoyl-ACPmalonyl-[acyl-carrier-protein] C-acyltransferase (decarboxylating) (EC 2.3.1.41), encoded by (537011.5.peg.4401 and 537011.5.peg.4497) or (537011.5.peg.4401 and 537011.5.peg.717) or (537011.5.peg.4497 and 537011.5.peg.745) or (537011.5.peg.717 and 537011.5.peg.745). MetaNetX MNXR47558.
- 12-methyl-3-oxo-tetra-decanoyl-ACP + H+ + NADPH <=> 12-methyl-3-hydroxy-tetra-decanoyl-ACP + NADP+ in the cytoplasm. 12-methyl-3-oxo-tetra-decanoyl-ACPNADP+ oxidoreductase (EC 1.1.1.100), encoded by 537011.5.peg.4114 or 537011.5.peg.564. MetaNetX MNXR27650.
- 12-methyl-3-hydroxy-tetra-decanoyl-ACP => 12-methyl-trans-tetra-dec-2-enoyl-ACP + H2O in the cytoplasm. 12-methyl-3-hydroxy-tetra-decanoyl-ACP hydro-lyase (EC 4.2.1.59), encoded by 537011.5.peg.3553 or 537011.5.peg.54. MetaNetX MNXR27651.
- 12-methyl-trans-tetra-dec-2-enoyl-ACP + H+ + NADH => 12-methyl-tetra-decanoyl-ACP + NAD+ in the cytoplasm. 12-methyl-trans-tetra-dec-2-enoyl-ACPNAD+ oxidoreductase (A-specific) (EC 1.3.1.9), encoded by 537011.5.peg.1923 or 537011.5.peg.4262. MetaNetX MNXR27711.
- 12-methyl-tetra-decanoyl-ACP + H+ + Malonyl-[acyl-carrier protein] => 14-methyl-3-oxo-hexa-decanoyl-ACP + acyl carrier protein + CO2 in the cytoplasm. 12-methyl-tetra-decanoyl-ACPmalonyl-[acyl-carrier-protein] C-acyltransferase (decarboxylating) (EC 2.3.1.41), encoded by (537011.5.peg.4401 and 537011.5.peg.4497) or (537011.5.peg.4401 and 537011.5.peg.717) or (537011.5.peg.4497 and 537011.5.peg.745) or (537011.5.peg.717 and 537011.5.peg.745). MetaNetX MNXR47559.
- 14-methyl-3-oxo-hexa-decanoyl-ACP + H+ + NADPH <=> 14-methyl-3-hydroxy-hexa-decanoyl-ACP + NADP+ in the cytoplasm. 14-methyl-3-oxo-hexa-decanoyl-ACPNADP+ oxidoreductase (EC 1.1.1.100), encoded by 537011.5.peg.4114 or 537011.5.peg.564. MetaNetX MNXR27654.
- 14-methyl-3-hydroxy-hexa-decanoyl-ACP => 14-methyl-trans-hexa-dec-2-enoyl-ACP + H2O in the cytoplasm. 14-methyl-3-hydroxy-hexa-decanoyl-ACP hydro-lyase (EC 4.2.1.59), encoded by 537011.5.peg.3553 or 537011.5.peg.54. MetaNetX MNXR27655.
- 14-methyl-trans-hexa-dec-2-enoyl-ACP + H+ + NADH => 14-methyl-hexa-decanoyl-ACP + NAD+ in the cytoplasm. 14-methyl-trans-hexa-dec-2-enoyl-ACPNAD+ oxidoreductase (A-specific) (EC 1.3.1.9), encoded by 537011.5.peg.1923 or 537011.5.peg.4262. MetaNetX MNXR27712.
- ATP + CoA + tetradecanoate (n-C14:0) <=> AMP + Diphosphate + Tetradecanoyl-CoA (n-C14:0CoA) in the cytoplasm. fatty-acid--CoA ligase (tetradecanoate), encoded by (537011.5.peg.1074 and 537011.5.peg.1075) or (537011.5.peg.2263 and 537011.5.peg.3865) or (537011.5.peg.3337 and 537011.5.peg.3338). MetaNetX MNXR99145.
- ATP + CoA + Hexadecanoate (n-C16:0) => AMP + Palmitoyl-CoA (n-C16:0CoA) + Diphosphate in the cytoplasm. C160 Fatty Acid Activation (EC 6.2.1.3), encoded by (537011.5.peg.1074 and 537011.5.peg.1075) or (537011.5.peg.2263 and 537011.5.peg.3865) or (537011.5.peg.3337 and 537011.5.peg.3338).
- ATP + CoA + Hexadecenoate (n-C16:1) <=> AMP + Hexadecenoyl-CoA (n-C16:1CoA) + Diphosphate in the cytoplasm. Fatty-Acid- Coenzyme A Ligase (Hexadecenoate), encoded by (537011.5.peg.1074 and 537011.5.peg.1075) or (537011.5.peg.2263 and 537011.5.peg.3865) or (537011.5.peg.3337 and 537011.5.peg.3338). MetaNetX MNXR99156.
- ATP + CoA + octadecanoate (n-C18:0) => AMP + Diphosphate + Stearoyl-CoA (n-C18:0CoA) in the cytoplasm. C180 Fatty Acid Activation (EC 6.2.1.3), encoded by (537011.5.peg.1074 and 537011.5.peg.1075) or (537011.5.peg.2263 and 537011.5.peg.3865) or (537011.5.peg.3337 and 537011.5.peg.3338).
- ATP + CoA + octadecenoate (n-C18:1) => AMP + Octadecenoyl-CoA (n-C18:1CoA) + Diphosphate in the cytoplasm. C181 Fatty Acid Activation (EC 6.2.1.3), encoded by (537011.5.peg.1074 and 537011.5.peg.1075) or (537011.5.peg.2263 and 537011.5.peg.3865) or (537011.5.peg.3337 and 537011.5.peg.3338).
- ATP + CoA + Fatty acid (Anteiso-C15:0) <=> fa4coa,Anteiso-C15:0 CoA Anteisopentadecanoyl-CoA + AMP + Diphosphate in the cytoplasm. fatty-acid--CoA ligase (ANTEISO15) (EC 6.2.1.3), encoded by (537011.5.peg.1074 and 537011.5.peg.1075) or (537011.5.peg.2263 and 537011.5.peg.3865) or (537011.5.peg.3337 and 537011.5.peg.3338). MetaNetX MNXR27602.
- ATP + CoA + Fatty acid (Anteiso-C17:0) <=> fa12coa,Anteiso-C17:0 CoA Anteisoheptadecanoyl-CoA + AMP + Diphosphate in the cytoplasm. fatty-acid--CoA ligase (ANTEISO17) (EC 6.2.1.3), encoded by (537011.5.peg.1074 and 537011.5.peg.1075) or (537011.5.peg.2263 and 537011.5.peg.3865) or (537011.5.peg.3337 and 537011.5.peg.3338). MetaNetX MNXR27605.
- ATP + CoA + Fatty acid (Iso-C14:0) <=> AMP + fa1coa,Iso-C14:0 CoA Isotetradecanoyl-CoA + Diphosphate in the cytoplasm. fatty-acid--CoA ligase (ISO14) (EC 6.2.1.3), encoded by (537011.5.peg.1074 and 537011.5.peg.1075) or (537011.5.peg.2263 and 537011.5.peg.3865) or (537011.5.peg.3337 and 537011.5.peg.3338). MetaNetX MNXR27601.
- ATP + CoA + Fatty acid (Iso-C15:0) <=> AMP + fa3coa,Iso-C15:0 CoA Isopentadecanoyl-CoA + Diphosphate in the cytoplasm. fatty-acid--CoA ligase (ISO15) (EC 6.2.1.3), encoded by (537011.5.peg.1074 and 537011.5.peg.1075) or (537011.5.peg.2263 and 537011.5.peg.3865) or (537011.5.peg.3337 and 537011.5.peg.3338). MetaNetX MNXR27603.
- ATP + CoA + Fatty acid (iso-C16:0) <=> AMP + fa6coa,Iso-C16:0 CoA Isohexadecanoyl-CoA + Diphosphate in the cytoplasm. fatty-acid--CoA ligase (ISO16) (EC 6.2.1.3), encoded by (537011.5.peg.1074 and 537011.5.peg.1075) or (537011.5.peg.2263 and 537011.5.peg.3865) or (537011.5.peg.3337 and 537011.5.peg.3338). MetaNetX MNXR27604.
- ATP + CoA + Fatty acid (Iso-C17:0) <=> AMP + fa11coa, Iso-C17:0 CoA Isoheptadecanoyl-CoA + Diphosphate in the cytoplasm. fatty-acid--CoA ligase (ISO17) (EC 6.2.1.3), encoded by (537011.5.peg.1074 and 537011.5.peg.1075) or (537011.5.peg.2263 and 537011.5.peg.3865) or (537011.5.peg.3337 and 537011.5.peg.3338). MetaNetX MNXR27606.
- Acetyl-ACP + H+ + Malonyl-[acyl-carrier protein] => acyl carrier protein + Acetoacetyl-ACP + CO2 in the cytoplasm. beta-ketoacyl-ACP synthase (EC 2.3.1.41), encoded by (537011.5.peg.4401 and 537011.5.peg.4497) or (537011.5.peg.4401 and 537011.5.peg.717) or (537011.5.peg.4497 and 537011.5.peg.745) or (537011.5.peg.717 and 537011.5.peg.745). MetaNetX MNXR83172.
- Acetoacetyl-ACP + H+ + NADPH <=> (3R)-3-Hydroxyacyl-[acyl-carrier protein] + NADP+ in the cytoplasm. 3-oxoacyl-[acyl-carrier-protein] reductase (n-C4:0) (EC 1.1.1.100), encoded by 537011.5.peg.4114 or 537011.5.peg.564. MetaNetX MNXR74285.
- (3R)-3-Hydroxyacyl-[acyl-carrier protein] => But-2-enoyl-[acyl-carrier protein] + H2O in the cytoplasm. 3-hydroxyacyl-[acyl-carrier-protein] dehydratase (n-C4:0) (EC 4.2.1.59), encoded by 537011.5.peg.3553 or 537011.5.peg.54. MetaNetX MNXR71008.
- But-2-enoyl-[acyl-carrier protein] + H+ + NADH => Butyryl-ACP (n-C4:0ACP) + NAD+ in the cytoplasm. enoyl-[acyl-carrier-protein] reductase (NADH) (n-C4:0) (EC 1.3.1.9), encoded by 537011.5.peg.1923 or 537011.5.peg.4262.
- Butyryl-ACP (n-C4:0ACP) + H+ + Malonyl-[acyl-carrier protein] => 3-Oxohexanoyl-[acyl-carrier protein] + acyl carrier protein + CO2 in the cytoplasm. 3-oxoacyl-[acyl-carrier-protein] synthase (n-C6:0) (EC 2.3.1.41), encoded by (537011.5.peg.4401 and 537011.5.peg.4497) or (537011.5.peg.4401 and 537011.5.peg.717) or (537011.5.peg.4497 and 537011.5.peg.745) or (537011.5.peg.717 and 537011.5.peg.745). MetaNetX MNXR81385.
- 3-Oxohexanoyl-[acyl-carrier protein] + H+ + NADPH <=> (R)-3-Hydroxyhexanoyl-[acyl-carrier protein] + NADP+ in the cytoplasm. 3-oxoacyl-[acyl-carrier-protein] reductase (n-C6:0) (EC 1.1.1.100), encoded by 537011.5.peg.4114 or 537011.5.peg.564. MetaNetX MNXR68190.
- (R)-3-Hydroxyhexanoyl-[acyl-carrier protein] => H2O + trans-Hex-2-enoyl-[acyl-carrier protein] in the cytoplasm. 3-hydroxyacyl-[acyl-carrier-protein] dehydratase (n-C6:0) (EC 4.2.1.59), encoded by 537011.5.peg.3553 or 537011.5.peg.54. MetaNetX MNXR68177.
- H+ + NADH + trans-Hex-2-enoyl-[acyl-carrier protein] => Hexanoyl-ACP (n-C6:0ACP) + NAD+ in the cytoplasm. enoyl-[acyl-carrier-protein] reductase (NADH) (n-C6:0) (EC 1.3.1.9), encoded by 537011.5.peg.1923 or 537011.5.peg.4262. MetaNetX MNXR68780.
- H+ + Hexanoyl-ACP (n-C6:0ACP) + Malonyl-[acyl-carrier protein] => 3-Oxooctanoyl-[acyl-carrier protein] + acyl carrier protein + CO2 in the cytoplasm. 3-oxoacyl-[acyl-carrier-protein] synthase (n-C8:0) (EC 2.3.1.41), encoded by (537011.5.peg.4401 and 537011.5.peg.4497) or (537011.5.peg.4401 and 537011.5.peg.717) or (537011.5.peg.4497 and 537011.5.peg.745) or (537011.5.peg.717 and 537011.5.peg.745). MetaNetX MNXR81386.
- 3-Oxooctanoyl-[acyl-carrier protein] + H+ + NADPH <=> (R)-3-Hydroxyoctanoyl-[acyl-carrier protein] + NADP+ in the cytoplasm. 3-oxoacyl-[acyl-carrier-protein] reductase (n-C8:0) (EC 1.1.1.100), encoded by 537011.5.peg.4114 or 537011.5.peg.564. MetaNetX MNXR68191.
- (R)-3-Hydroxyoctanoyl-[acyl-carrier protein] => H2O + trans-Oct-2-enoyl-[acyl-carrier protein] in the cytoplasm. 3-hydroxyacyl-[acyl-carrier-protein] dehydratase (n-C8:0) (EC 4.2.1.59), encoded by 537011.5.peg.3553 or 537011.5.peg.54. MetaNetX MNXR68178.
- H+ + NADH + trans-Oct-2-enoyl-[acyl-carrier protein] => NAD+ + Octanoyl-ACP (n-C8:0ACP) in the cytoplasm. enoyl-[acyl-carrier-protein] reductase (NADH) (n-C8:0) (EC 1.3.1.9), encoded by 537011.5.peg.1923 or 537011.5.peg.4262. MetaNetX MNXR68782.
- H+ + Malonyl-[acyl-carrier protein] + Octanoyl-ACP (n-C8:0ACP) => 3-Oxodecanoyl-[acyl-carrier protein] + acyl carrier protein + CO2 in the cytoplasm. 3-oxoacyl-[acyl-carrier-protein] synthase (n-C10:0) (EC 2.3.1.41), encoded by (537011.5.peg.4401 and 537011.5.peg.4497) or (537011.5.peg.4401 and 537011.5.peg.717) or (537011.5.peg.4497 and 537011.5.peg.745) or (537011.5.peg.717 and 537011.5.peg.745). MetaNetX MNXR81380.
- 3-Oxodecanoyl-[acyl-carrier protein] + H+ + NADPH <=> (R)-3-Hydroxydecanoyl-[acyl-carrier protein] + NADP+ in the cytoplasm. 3-oxoacyl-[acyl-carrier-protein] reductase (n-C10:0) (EC 1.1.1.100), encoded by 537011.5.peg.4114 or 537011.5.peg.564. MetaNetX MNXR68183.
- (R)-3-Hydroxydecanoyl-[acyl-carrier protein] => H2O + trans-Dec-2-enoyl-[acyl-carrier protein] in the cytoplasm. 3-hydroxyacyl-[acyl-carrier-protein] dehydratase (n-C10:0) (EC 4.2.1.59), encoded by 537011.5.peg.3553 or 537011.5.peg.54. MetaNetX MNXR68167.
- H+ + NADH + trans-Dec-2-enoyl-[acyl-carrier protein] => Decanoyl-ACP (n-C10:0ACP) + NAD+ in the cytoplasm. enoyl-[acyl-carrier-protein] reductase (NADH) (n-C10:0) (EC 1.3.1.9), encoded by 537011.5.peg.1923 or 537011.5.peg.4262. MetaNetX MNXR68768.
- Decanoyl-ACP (n-C10:0ACP) + H+ + Malonyl-[acyl-carrier protein] => 3-Oxododecanoyl-[acyl-carrier protein] + acyl carrier protein + CO2 in the cytoplasm. 3-oxoacyl-[acyl-carrier-protein] synthase (n-C12:0) (EC 2.3.1.41), encoded by (537011.5.peg.4401 and 537011.5.peg.4497) or (537011.5.peg.4401 and 537011.5.peg.717) or (537011.5.peg.4497 and 537011.5.peg.745) or (537011.5.peg.717 and 537011.5.peg.745). MetaNetX MNXR81381.
- 3-Oxododecanoyl-[acyl-carrier protein] + H+ + NADPH <=> (R)-3-Hydroxydodecanoyl-[acyl-carrier protein] + NADP+ in the cytoplasm. 3-oxoacyl-[acyl-carrier-protein] reductase (n-C12:0) (EC 1.1.1.100), encoded by 537011.5.peg.4114 or 537011.5.peg.564. MetaNetX MNXR68184.
- (R)-3-Hydroxydodecanoyl-[acyl-carrier protein] => H2O + trans-Dodec-2-enoyl-[acyl-carrier protein] in the cytoplasm. 3-hydroxyacyl-[acyl-carrier-protein] dehydratase (n-C12:0) (EC 4.2.1.59), encoded by 537011.5.peg.3553 or 537011.5.peg.54. MetaNetX MNXR68168.
- H+ + NADH + trans-Dodec-2-enoyl-[acyl-carrier protein] => Dodecanoyl-ACP (n-C12:0ACP) + NAD+ in the cytoplasm. enoyl-[acyl-carrier-protein] reductase (NADH) (n-C12:0) (EC 1.3.1.9), encoded by 537011.5.peg.1923 or 537011.5.peg.4262. MetaNetX MNXR68770.
- Dodecanoyl-ACP (n-C12:0ACP) + H+ + Malonyl-[acyl-carrier protein] => 3-Oxotetradecanoyl-[acyl-carrier protein] + acyl carrier protein + CO2 in the cytoplasm. 3-oxoacyl-[acyl-carrier-protein] synthase (n-C14:0) (EC 2.3.1.41), encoded by (537011.5.peg.4401 and 537011.5.peg.4497) or (537011.5.peg.4401 and 537011.5.peg.717) or (537011.5.peg.4497 and 537011.5.peg.745) or (537011.5.peg.717 and 537011.5.peg.745). MetaNetX MNXR81382.
- 3-Oxotetradecanoyl-[acyl-carrier protein] + H+ + NADPH <=> (R)-3-Hydroxytetradecanoyl-[acyl-carrier protein] + NADP+ in the cytoplasm. 3-oxoacyl-[acyl-carrier-protein] reductase (n-C14:0) (EC 1.1.1.100), encoded by 537011.5.peg.4114 or 537011.5.peg.564. MetaNetX MNXR68185.
- (R)-3-Hydroxytetradecanoyl-[acyl-carrier protein] => H2O + trans-Tetradec-2-enoyl-[acyl-carrier protein] in the cytoplasm. 3-hydroxyacyl-[acyl-carrier-protein] dehydratase (n-C14:0) (EC 4.2.1.59), encoded by 537011.5.peg.3553 or 537011.5.peg.54. MetaNetX MNXR68170.
- H+ + NADH + trans-Tetradec-2-enoyl-[acyl-carrier protein] => Myristoyl-ACP (n-C14:0ACP) + NAD+ in the cytoplasm. enoyl-[acyl-carrier-protein] reductase (NADH) (n-C14:0) (EC 1.3.1.9), encoded by 537011.5.peg.1923 or 537011.5.peg.4262. MetaNetX MNXR68773.
- H+ + Malonyl-[acyl-carrier protein] + Myristoyl-ACP (n-C14:0ACP) => 3-Oxohexadecanoyl-[acyl-carrier protein] + acyl carrier protein + CO2 in the cytoplasm. 3-oxoacyl-[acyl-carrier-protein] synthase (n-C16:0) (EC 2.3.1.41), encoded by (537011.5.peg.4401 and 537011.5.peg.4497) or (537011.5.peg.4401 and 537011.5.peg.717) or (537011.5.peg.4497 and 537011.5.peg.745) or (537011.5.peg.717 and 537011.5.peg.745). MetaNetX MNXR81383.
- 3-Oxohexadecanoyl-[acyl-carrier protein] + H+ + NADPH <=> R-3-hydroxypalmitoyl-[acyl-carrier protein] + NADP+ in the cytoplasm. 3-oxoacyl-[acyl-carrier-protein] reductase (n-C16:0) (EC 1.1.1.100), encoded by 537011.5.peg.4114 or 537011.5.peg.564. MetaNetX MNXR68186.
- R-3-hydroxypalmitoyl-[acyl-carrier protein] => H2O + trans-Hexadec-2-enoyl-[acyl-carrier protein] in the cytoplasm. 3-hydroxyacyl-[acyl-carrier-protein] dehydratase (n-C16:0) (EC 4.2.1.59), encoded by 537011.5.peg.3553 or 537011.5.peg.54. MetaNetX MNXR68172.
- H+ + NADH + trans-Hexadec-2-enoyl-[acyl-carrier protein] => NAD+ + Palmitoyl-ACP (n-C16:0ACP) in the cytoplasm. enoyl-[acyl-carrier-protein] reductase (NADH) (n-C16:0) (EC 1.3.1.9), encoded by 537011.5.peg.1923 or 537011.5.peg.4262. MetaNetX MNXR74372.
- H+ + Malonyl-[acyl-carrier protein] + Palmitoyl-ACP (n-C16:0ACP) => 3-Oxooctadecanoyl-[acyl-carrier protein] + acyl carrier protein + CO2 in the cytoplasm. 3-oxoacyl-[acyl-carrier-protein] synthase (n-C18:0) (EC 2.3.1.41), encoded by (537011.5.peg.4401 and 537011.5.peg.4497) or (537011.5.peg.4401 and 537011.5.peg.717) or (537011.5.peg.4497 and 537011.5.peg.745) or (537011.5.peg.717 and 537011.5.peg.745). MetaNetX MNXR79893.
- 3-Oxooctadecanoyl-[acyl-carrier protein] + H+ + NADPH <=> (R)-3-Hydroxyoctadecanoyl-[acyl-carrier protein] + NADP+ in the cytoplasm. 3-oxoacyl-[acyl-carrier-protein] reductase (n-C18:0) (EC 1.1.1.100), encoded by 537011.5.peg.4114 or 537011.5.peg.564. MetaNetX MNXR27735.
- (R)-3-Hydroxyoctadecanoyl-[acyl-carrier protein] => H2O + trans-octadec-2-enoyl-[acyl-carrier protein] in the cytoplasm. 3-hydroxyacyl-[acyl-carrier-protein] dehydratase (n-C18:0) (EC 4.2.1.59), encoded by 537011.5.peg.3553 or 537011.5.peg.54. MetaNetX MNXR27736.
- H+ + NADH + trans-octadec-2-enoyl-[acyl-carrier protein] => NAD+ + Octadecanoyl-ACP (n-C18:0ACP) in the cytoplasm. enoyl-[acyl-carrier-protein] reductase (NADH) (n-C18:0) (EC 1.3.1.9), encoded by 537011.5.peg.1923 or 537011.5.peg.4262. MetaNetX MNXR27738.

Subsystem: Fatty acid synthesis